Organism: Halomicrobium zhouii. Proteins placed by automatic annotation (unreviewed entries).

Sub-pathway: CoA from (R)-pantothenate
Step 3 of 5: phosphopantothenoylcysteine decarboxylase (EC 4.1.1.36); phosphopantothenate--cysteine ligase (CTP) (EC 6.3.2.5). Genes: coaBC (SAMN05216559_2730, A0A1I6LHX3)
  N-[(R)-4-phosphopantothenoyl]-L-cysteine + H(+) = (R)-4'-phosphopantetheine + CO2 [RHEA:16793]
  (R)-4'-phosphopantothenate + L-cysteine + CTP = N-[(R)-4-phosphopantothenoyl]-L-cysteine + CMP + diphosphate + H(+) [RHEA:19397]
Step 4 of 5: pantetheine-phosphate adenylyltransferase (EC 2.7.7.3). Genes: coaD (SAMN05216559_3329, A0A1I6LWY3)
  (R)-4'-phosphopantetheine + ATP + H(+) = 3'-dephospho-CoA + diphosphate [RHEA:19801]

Not placed at a step:
Member: 3-methyl-2-oxobutanoate hydroxymethyltransferase (EC 2.1.2.11). Genes: panB (SAMN05216559_3448, A0A1I6LZ15)
  (6R)-5,10-methylene-5,6,7,8-tetrahydrofolate + 3-methyl-2-oxobutanoate + H2O = 2-dehydropantoate + (6S)-5,6,7,8-tetrahydrofolate [RHEA:11824]
Member: 2-dehydropantoate 2-reductase (EC 1.1.1.169). Genes: SAMN05216559_0580 (A0A1I6KDN0)
  (R)-pantoate + NADP(+) = 2-dehydropantoate + NADPH + H(+) [RHEA:16233]
  (R)-pantoate + NAD(+) = 2-dehydropantoate + NADH + H(+) [RHEA:61292]
Member: aspartate 1-decarboxylase (EC 4.1.1.11). Genes: mfnA (SAMN05216559_2626, A0A1I6LFT2)
  L-aspartate + H(+) = beta-alanine + CO2 [RHEA:19497]
Member: 4-phosphopantoate--beta-alanine ligase (EC 6.3.2.36). Genes: SAMN05216559_2656 (A0A1I6LG91)
  (R)-4-phosphopantoate + beta-alanine + ATP = (R)-4'-phosphopantothenate + AMP + diphosphate + H(+) [RHEA:27930]
Member: pantoate kinase (EC 2.7.1.169). Genes: SAMN05216559_2655 (A0A1I6LG86)
  (R)-pantoate + ATP = (R)-4-phosphopantoate + ADP + H(+) [RHEA:28246]
Member: GTP-dependent dephospho-CoA kinase (EC 2.7.1.237). Genes: SAMN05216559_3927 (A0A1I6M7R0)
  3'-dephospho-CoA + GTP = GDP + CoA + H(+) [RHEA:61156]

Pathway: coenzyme A biosynthesis (cofactor biosynthesis) in Halomicrobium zhouii.
